Steroid biosynthesis in Acipenser baerii

Class: Lipid metabolism. Proteins placed by automatic annotation (unreviewed entries).

Other members. Genes: F6KDH8
